Organism: Conexibacter arvalis. Proteins placed by automatic annotation (unreviewed entries).

Sub-pathway: FMN from riboflavin (ATP route)
Step 1 of 1: riboflavin kinase (EC 2.7.1.26); FAD synthase (EC 2.7.7.2). Genes: BDZ31_003002 (A0A840IEH9)
  riboflavin + ATP = FMN + ADP + H(+) [RHEA:14357]
  FMN + ATP + H(+) = FAD + diphosphate [RHEA:17237]

Pathway: FMN biosynthesis (cofactor biosynthesis) in Conexibacter arvalis.
